A KEGG organism pathway
Organism: Streptomyces qaidamensis (Prokaryotes > Bacteria > Actinomycetota > Streptomyces)
Genes are placed on KEGG's reference pathway by orthology. The organism may not use every step.

Reactions
- 2-Chloromaleylacetate => 2-Maleylacetate. 2-Chloromaleylacetate + NADH <=> 2-Maleylacetate + NAD+ + Cl- (R05355, EC 1.3.1.32). Catalysed by maleylacetate reductase: A4E84_33890.
- Benzene-1,2,4-triol => 2-Maleylacetate. Benzene-1,2,4-triol + Oxygen <=> 2-Maleylacetate (R03891, EC 1.13.11.37). Catalysed by hydroxyquinol 1,2-dioxygenase: A4E84_33885.
- 2,5-Dichloro-4-oxohex-2-enedioate => 2-Chloro-3-oxoadipate. 2,5-Dichloro-4-oxohex-2-enedioate + 2 NADH + 2 H+ <=> 2-Chloro-3-oxoadipate + Hydrochloric acid + 2 NAD+ (R06848, EC 1.3.1.32). Catalysed by maleylacetate reductase: A4E84_33890.
- Chloroacetic acid => Glycolate. Chloroacetic acid + H2O <=> Glycolate + Hydrochloric acid (R05287, EC 3.8.1.2, 3.8.1.3). Catalysed by 2-haloacid dehalogenase: A4E84_02805, A4E84_03700, A4E84_11630; haloacetate dehalogenase: A4E84_39050.
- 2,4-Dichlorophenol => 3,5-Dichlorocatechol. 2,4-Dichlorophenol + Oxygen + NADPH + H+ <=> 3,5-Dichlorocatechol + NADP+ + H2O (R03997, EC 1.14.13.20). Catalysed by 2,4-dichlorophenol 6-monooxygenase: A4E84_33880.
- 4-Chlorophenol => 4-Chlorocatechol. 4-Chlorophenol + Oxygen + NADPH + H+ <=> 4-Chlorocatechol + NADP+ + H2O (R05441, EC 1.14.13.20). Catalysed by 2,4-dichlorophenol 6-monooxygenase: A4E84_33880.
- 2,3,5-Trichloromaleylacetate => 2,4-Dichloro-3-oxoadipate. 2,3,5-Trichloromaleylacetate + 2 NADH + 2 H+ <=> 2,4-Dichloro-3-oxoadipate + 2 NAD+ + Hydrochloric acid (R09137, EC 1.3.1.32). Catalysed by maleylacetate reductase: A4E84_33890.
- 2,3,5-Trichloromaleylacetate => 2,4-Dichloro-3-oxoadipate. 2,3,5-Trichloromaleylacetate + 2 NADPH + 2 H+ <=> 2,4-Dichloro-3-oxoadipate + 2 NADP+ + Hydrochloric acid (R09138, EC 1.3.1.32). Catalysed by maleylacetate reductase: A4E84_33890.

The pathway described above: Chlorocyclohexane and chlorobenzene degradation - Streptomyces qaidamensis
KEGG pathway stsi00361
Class: Metabolism > Xenobiotics biodegradation and metabolism
